Clusters of the STRING functional association network
Organism: Pristionchus pacificus

Mixed, incl. DSIF complex, and C2C2 Zinc finger: WBGene00275835, WBGene00281858, WBGene00089884, WBGene00104794, WBGene00115062
Mixed, incl. DSIF complex, and Rad4 beta-hairpin domain 3: WBGene00276147, WBGene00277125, WBGene00098826, WBGene00110959, WBGene00118366
Super elongation complex, and Elongin complex: WBGene00274342, WBGene00276942, WBGene00281498, WBGene00096566, WBGene00112644
Basal transcription factors: WBGene00110002, WBGene00272380, WBGene00272158, WBGene00272694, WBGene00274603, WBGene00277687, WBGene00278327, WBGene00279082, WBGene00278656, WBGene00281733, WBGene00281105, WBGene00282712, WBGene00282499, WBGene00090218, WBGene00090255, WBGene00090868, WBGene00092190, WBGene00098782, WBGene00101075, WBGene00101613, WBGene00101686, WBGene00103990, WBGene00104331, WBGene00105704, WBGene00107128, WBGene00109520, WBGene00117680, WBGene00118187
Basal transcription factors: WBGene00110002, WBGene00272380, WBGene00272158, WBGene00272694, WBGene00274603, WBGene00277687, WBGene00278327, WBGene00278656, WBGene00281105, WBGene00282712, WBGene00090218, WBGene00090255, WBGene00090868, WBGene00092190, WBGene00098782, WBGene00101613, WBGene00101686, WBGene00103990, WBGene00104331, WBGene00105704, WBGene00107128, WBGene00117680, WBGene00118187
Basal transcription factors: WBGene00110002, WBGene00272158, WBGene00272694, WBGene00278327, WBGene00278656, WBGene00281105, WBGene00282712, WBGene00090255, WBGene00090868, WBGene00092190, WBGene00101686, WBGene00104331, WBGene00105704, WBGene00107128, WBGene00117680, WBGene00118187
Transcription factor TFIIH holo complex, and Transcription factor TFIIA complex: WBGene00110002, WBGene00272158, WBGene00272694, WBGene00278656, WBGene00281105, WBGene00090255, WBGene00092190, WBGene00101686, WBGene00104331, WBGene00105704, WBGene00107128
Transcription factor TFIIH holo complex: WBGene00272158, WBGene00278656, WBGene00281105, WBGene00092190, WBGene00101686, WBGene00107128
TBP-class protein binding, and Transcription factor TFIIE complex: WBGene00278327, WBGene00282712, WBGene00090868, WBGene00117680, WBGene00118187
Transcription factor TFIID complex: WBGene00272380, WBGene00274603, WBGene00277687, WBGene00090218, WBGene00098782, WBGene00101613, WBGene00103990
RNA Polymerase III Transcription Initiation, and RNA polymerase I complex: WBGene00276135, WBGene00276837, WBGene00278159, WBGene00278344, WBGene00277923, WBGene00281096, WBGene00281732, WBGene00284008, WBGene00093491, WBGene00096286, WBGene00098563, WBGene00100700, WBGene00103471, WBGene00107713, WBGene00108032, WBGene00109507, WBGene00109999, WBGene00111260, WBGene00112176, WBGene00112193, WBGene00112906, WBGene00112938, WBGene00113218, WBGene00115961, WBGene00116307
RNA Polymerase III Transcription Initiation From Type 2 Promoter, and RNA polymerase I complex: WBGene00278159, WBGene00278344, WBGene00277923, WBGene00281732, WBGene00284008, WBGene00093491, WBGene00096286, WBGene00098563, WBGene00100700, WBGene00103471, WBGene00107713, WBGene00108032, WBGene00109507, WBGene00111260, WBGene00112176, WBGene00112193, WBGene00112938, WBGene00115961, WBGene00116307
RNA Polymerase III Transcription Initiation From Type 2 Promoter: WBGene00278344, WBGene00281732, WBGene00284008, WBGene00098563, WBGene00100700, WBGene00103471, WBGene00107713, WBGene00108032, WBGene00109507, WBGene00111260, WBGene00112176, WBGene00112193, WBGene00115961, WBGene00116307
RNA polymerase III complex: WBGene00100700, WBGene00103471, WBGene00108032, WBGene00109507, WBGene00111260, WBGene00115961, WBGene00116307
Mitochondrial transcription, and Error-free translesion synthesis: WBGene00090973, WBGene00091915, WBGene00104897, WBGene00107518, WBGene00118153
Conserved hypothetical ATP binding protein, and Intrinsic apoptotic signaling pathway in response to DNA damage by p53 class mediator: WBGene00282670, WBGene00098025, WBGene00101954, WBGene00104899, WBGene00107172
NAD-cap decapping, and DNA catabolic process, exonucleolytic: WBGene00275587, WBGene00090051, WBGene00093131, WBGene00094693, WBGene00099203
SH3 domain binding, and FCERI mediated Ca+2 mobilization: WBGene00202723, WBGene00277203, WBGene00090011, WBGene00093033, WBGene00113114
Mixed, incl. Cellular hormone metabolic process, and Intracellular metabolism of fatty acids regulates insulin secretion: WBGene00204090, WBGene00202606, WBGene00273444, WBGene00273779, WBGene00273801, WBGene00276485, WBGene00278972, WBGene00279709, WBGene00279081, WBGene00279156, WBGene00280867, WBGene00279441, WBGene00280138, WBGene00281058, WBGene00282970, WBGene00284208, WBGene00284243, WBGene00090437, WBGene00091091, WBGene00091784, WBGene00092751, WBGene00093973, WBGene00094039, WBGene00096165, WBGene00096269, WBGene00097057, WBGene00097812, WBGene00097830, WBGene00099515, WBGene00099516, WBGene00101158, WBGene00103610, WBGene00103786, WBGene00104839, WBGene00106963, WBGene00110070, WBGene00112426, WBGene00113808, WBGene00113839, WBGene00114280, WBGene00114625, WBGene00114655, WBGene00115872, WBGene00117226, WBGene00118008
Mixed, incl. Retinal metabolic process, and Intracellular metabolism of fatty acids regulates insulin secretion: WBGene00202606, WBGene00273444, WBGene00273779, WBGene00273801, WBGene00278972, WBGene00279081, WBGene00279156, WBGene00280867, WBGene00279441, WBGene00281058, WBGene00284243, WBGene00090437, WBGene00091091, WBGene00091784, WBGene00092751, WBGene00093973, WBGene00094039, WBGene00096165, WBGene00096269, WBGene00097057, WBGene00097812, WBGene00099515, WBGene00099516, WBGene00103610, WBGene00106963, WBGene00110070, WBGene00112426, WBGene00113808, WBGene00113839, WBGene00114280, WBGene00114625, WBGene00114655, WBGene00115872, WBGene00117226, WBGene00118008
Mixed, incl. Retinal metabolic process, and Intracellular metabolism of fatty acids regulates insulin secretion: WBGene00273444, WBGene00273801, WBGene00279081, WBGene00279156, WBGene00280867, WBGene00279441, WBGene00281058, WBGene00284243, WBGene00090437, WBGene00091091, WBGene00091784, WBGene00092751, WBGene00093973, WBGene00094039, WBGene00096165, WBGene00096269, WBGene00097057, WBGene00097812, WBGene00099515, WBGene00110070, WBGene00112426, WBGene00113808, WBGene00113839, WBGene00114280, WBGene00114625, WBGene00117226, WBGene00118008
Mostly uncharacterized, incl. Retinal metabolic process, and Ciliary inversin compartment: WBGene00279156, WBGene00279441, WBGene00284243, WBGene00090437, WBGene00091091, WBGene00092751, WBGene00093973, WBGene00096165, WBGene00096269, WBGene00097057, WBGene00097812, WBGene00110070, WBGene00112426, WBGene00113839, WBGene00114280, WBGene00114625, WBGene00118008
Mixed, incl. Ciliary inversin compartment, and Sodium-coupled phosphate cotransporters: WBGene00091091, WBGene00092751, WBGene00093973, WBGene00096165, WBGene00097057, WBGene00097812, WBGene00112426, WBGene00114625
Mixed, incl. RND1 GTPase cycle, and Nuclear speck: WBGene00284243, WBGene00096269, WBGene00110070, WBGene00114280, WBGene00118008
Mixed, incl. Actin nucleation, and Cellular hormone metabolic process: WBGene00280867, WBGene00281058, WBGene00091784, WBGene00094039, WBGene00099515, WBGene00117226
Mixed, incl. MIS12/MIND type complex, and Short chain dehydrogenase: WBGene00202606, WBGene00099516, WBGene00103610, WBGene00106963, WBGene00114655, WBGene00115872
Mixed, incl. Cellular hormone metabolic process: WBGene00204090, WBGene00279709, WBGene00282970, WBGene00097830, WBGene00101158, WBGene00104839
Mixed, incl. Lipid droplet, and Retinal metabolic process: WBGene00273210, WBGene00275453, WBGene00275356, WBGene00279396, WBGene00279340, WBGene00280844, WBGene00281756, WBGene00283752, WBGene00094036, WBGene00094041, WBGene00100704, WBGene00100794, WBGene00102328, WBGene00113101, WBGene00114919, WBGene00115648
Mixed, incl. Sperm flagellum, and Cellular hormone metabolic process: WBGene00275356, WBGene00279340, WBGene00094041, WBGene00100704, WBGene00100794, WBGene00114919
Mixed, incl. Triglyceride catabolic process, and Lysophosphatidic acid acyltransferase activity: WBGene00273210, WBGene00275453, WBGene00281756, WBGene00102328, WBGene00113101, WBGene00115648
Mixed, incl. Ciliary inversin compartment, and ANK repeat: WBGene00272463, WBGene00279217, WBGene00279597, WBGene00280702, WBGene00279836, WBGene00281693, WBGene00283351, WBGene00284367, WBGene00092738, WBGene00093941, WBGene00096419, WBGene00102215, WBGene00106928, WBGene00108507, WBGene00110993, WBGene00112503, WBGene00113587, WBGene00117207, WBGene00117670
Mixed, incl. Ciliary inversin compartment, and MIS12/MIND type complex: WBGene00272463, WBGene00279597, WBGene00280702, WBGene00279836, WBGene00284367, WBGene00093941, WBGene00102215, WBGene00106928, WBGene00108507, WBGene00110993, WBGene00112503, WBGene00113587, WBGene00117670
Mixed, incl. Cytoskeletal anchor activity, and Ciliary inversin compartment: WBGene00279597, WBGene00280702, WBGene00279836, WBGene00093941, WBGene00102215, WBGene00106928, WBGene00117670
Mixed, incl. Sperm flagellum, and PDZ domain binding: WBGene00279217, WBGene00281693, WBGene00283351, WBGene00092738, WBGene00096419, WBGene00117207
Mixed, incl. Protein complex involved in cell adhesion, and Peptidyl-tyrosine dephosphorylation: WBGene00095262, WBGene00111397, WBGene00206156, WBGene00275013, WBGene00278218, WBGene00278866, WBGene00280153, WBGene00091642, WBGene00097384, WBGene00099827, WBGene00100215, WBGene00101560, WBGene00109159, WBGene00109467, WBGene00110572, WBGene00112607, WBGene00114984, WBGene00117154
Mixed, incl. Retinal metabolic process, and Alpha/beta hydrolase fold: WBGene00204782, WBGene00272319, WBGene00278870, WBGene00283846, WBGene00095459, WBGene00097831
Protein complex involved in cell adhesion, and Peptidyl-tyrosine dephosphorylation: WBGene00111397, WBGene00206156, WBGene00275013, WBGene00278866, WBGene00280153, WBGene00097384, WBGene00100215, WBGene00101560, WBGene00109467, WBGene00110572, WBGene00112607, WBGene00114984, WBGene00117154
Mostly uncharacterized, incl. cGMP effects, and Synthesis and degradation of ketone bodies: WBGene00117029, WBGene00204075, WBGene00272696, WBGene00273601, WBGene00273485, WBGene00278726, WBGene00278861, WBGene00282591, WBGene00281468, WBGene00284368, WBGene00095353, WBGene00095631, WBGene00099579, WBGene00102391, WBGene00103265, WBGene00106736, WBGene00110328, WBGene00110553, WBGene00114628, WBGene00116292, WBGene00119105
Mixed, incl. cGMP effects, and Synthesis and degradation of ketone bodies: WBGene00117029, WBGene00204075, WBGene00273601, WBGene00273485, WBGene00278861, WBGene00281468, WBGene00095353, WBGene00095631, WBGene00099579, WBGene00110328, WBGene00110553, WBGene00114628
Mixed, incl. cGMP effects, and Tetrahydrobiopterin metabolic process: WBGene00117029, WBGene00095353, WBGene00095631, WBGene00099579, WBGene00110553, WBGene00114628
